Sec pathway in Aurantimonas HBX-1

Genome GCF_021391535.1 (Alphaproteobacteria); 7 of 9 orthologous groups present.

- SecA, Preprotein translocase subunit SecA (COG0653): LXB15_RS01905 (WP_233950608.1, 910 aa)
- SecB, Preprotein translocase subunit SecB (COG1952): LXB15_RS19400 (WP_233949997.1, 171 aa)
- SecE, Preprotein translocase subunit SecE (COG0690): LXB15_RS09580 (WP_233952811.1, 65 aa)
- SecY, Preprotein translocase subunit SecY (COG0201): LXB15_RS09410 (WP_233952759.1, 447 aa)
- Srp, Signal recognition particle GTPase Srp/Ffh (COG0541): LXB15_RS20445 (WP_233950182.1, 516 aa)
- FtsY, Signal recognition particle GTPase FtsY (COG0552): LXB15_RS20415 (WP_233953271.1, 450 aa)
- YidC, Membrane protein insertase Oxa1/YidC/SpoIIIJ (COG0706): LXB15_RS16730 (WP_233949523.1, 606 aa)
Not found in this genome: SecG (COG1314), Oxa1 (COG1422)
